MapMan bin: Protein translocation > peroxisome > importomer translocation system > receptor polyubiquitination system > component Pex2
Species: Lonicera japonica
Database: MapMan bin assignment (PLAZA 5.0)
Identifier: 23.4.1.4.1
Parent bin: Protein translocation > peroxisome > importomer translocation system > receptor polyubiquitination system

Genes assigned to this bin (2):
- Lj5C318G10
- Lj5C56G8
